Riboflavin/FAD biosynthesis in Haliovirga abyssi IC12

Genome GCF_030295325.1 (Fusobacteriota); 7 of 12 orthologous groups present.

- ribA, GTP cyclohydrolase II (COG0807; EC 3.5.4.25): RDY08_RS09605 (WP_307904193.1, 407 aa)
- RibD1, Diaminohydroxyphosphoribosylaminopyrimidine deaminase (COG0117; EC 3.5.4.26): RDY08_RS09835 (WP_307904254.1, 361 aa)
- RibD2, 5-amino-6-(5-phosphoribosylamino)uracil reductase (COG1985; EC 1.1.1.193): RDY08_RS09835 (WP_307904254.1, 361 aa)
- RibB, 3,4-dihydroxy-2-butanone 4-phosphate synthase (COG0108; EC 4.1.99.12): RDY08_RS09605 (WP_307904193.1, 407 aa)
- RibE, 6,7-dimethyl-8-ribityllumazine synthase (COG0054; EC 2.5.1.78): RDY08_RS10345 (WP_307904352.1, 155 aa)
- RibC, Riboflavin synthase (COG0307; EC 2.5.1.9): RDY08_RS09830 (WP_307904253.1, 219 aa)
- RibF1, FAD synthase (COG0196; EC 2.7.7.2): RDY08_RS06725 (WP_307903606.1, 311 aa)
Not found in this genome: gch3 (COG2429), ArfB (COG1402), RibCA (COG1731), RifK (COG1339), RibL (COG0615)
